Dopamine biosynthesis in Acrocephalus arundinaceus

Class: Catecholamine biosynthesis. Proteins placed by automatic annotation (unreviewed entries).

Other members. Genes: Th_0 (ACRARU_R13271, A0A7K7P5N0)
